MapMan bin: Secondary metabolism
Species: Chondrus crispus
Database: MapMan bin assignment (Mercator4 X4, Ensembl Plants 39)
Identifier: 9
Child terms with annotated genes: Secondary metabolism > terpenoids (24); Secondary metabolism > nitrogen-containing secondary compounds (2)

Secondary metabolism > terpenoids (24):
CHC_T00008265001, CHC_T00003402001, CHC_T00006851001, CHC_T00001067001, CHC_T00009061001, CHC_T00009492001, CHC_T00008149001, CHC_T00001730001, CHC_T00006126001, CHC_T00001581001, CHC_T00008841001, CHC_T00008758001, CHC_T00003814001, CHC_T00003376001, CHC_T00003979001, CHC_T00003708001, CHC_T00009483001, CHC_T00008981001, CHC_T00008475001, CHC_T00002324001, CHC_T00000865001, CHC_T00008407001, CHC_T00000866001, CHC_T00009191001

Secondary metabolism > nitrogen-containing secondary compounds (2):
- CHC_T00009087001 (3-isopropylmalate dehydratase small subunit)
- CHC_T00009184001 (3-isopropylmalate dehydratase)
